Organism: Oryza sativa Japonica Group
Source: MapMan bin assignment (MapMan store resource 541)

Genes assigned to this bin (5):
- LOC4345378 (AT-rich interactive domain-containing protein 4)
- LOC4345728 (AT-rich interactive domain-containing protein 4)
- LOC4345729 (AT-rich interactive domain-containing protein 4)
- LOC4345731 (AT-rich interactive domain-containing protein 4)
- LOC4347140 (AT-rich interactive domain-containing protein 4)

MapMan bin: Chromatin organisation > nucleosome remodeling > ISWI chromatin remodeling complexes > ISWI-CRA complex > component ARID5
Identifier: 12.4.2.3.2
Parent bin: Chromatin organisation > nucleosome remodeling > ISWI chromatin remodeling complexes > ISWI-CRA complex
